DTTP biosynthesis in Blastococcus aurantiacus

Class: Pyrimidine metabolism. Proteins placed by automatic annotation (unreviewed entries).

Member: thymidylate synthase (EC 2.1.1.45). Genes: thyA (SAMN05660662_1131, A0A1G7ICY8)
  dUMP + (6R)-5,10-methylene-5,6,7,8-tetrahydrofolate = 7,8-dihydrofolate + dTMP [RHEA:12104]
Member: thymidylate synthase (FAD) (EC 2.1.1.148). Genes: thyX (SAMN05660662_1132, A0A1G7IDB4)
  dUMP + (6R)-5,10-methylene-5,6,7,8-tetrahydrofolate + NADPH + H(+) = dTMP + (6S)-5,6,7,8-tetrahydrofolate + NADP(+) [RHEA:29043]
